Pyruvate fermentation to lactate in Jeotgalibaca ciconiae

Class: Fermentation. Proteins placed by automatic annotation (unreviewed entries).

Sub-pathway: (S)-lactate from pyruvate
Step 1 of 1: L-lactate dehydrogenase (EC 1.1.1.27). Genes: ldh (EJN90_03690, A0A3Q9BJN0)
  (S)-lactate + NAD(+) = pyruvate + NADH + H(+) [RHEA:23444]
